Pathway: Folate transport and metabolism - Chitinophaga caeni
KEGG pathway cbae04981
Organism: Chitinophaga caeni (Prokaryotes > Bacteria > Bacteroidota > Chitinophaga)
The steps and any description are KEGG's general ones. This genome's genes are matched to them by orthology.
Class: Organismal Systems > Digestive system

## Genes
COR50_15945: 5-formyltetrahydrofolate cyclo-ligase [K01934; EC 6.3.3.2]
COR50_12665: diacylglycerol kinase [K00287; EC 1.5.1.3]
glyA (COR50_01855): serine hydroxymethyltransferase [K00600; EC 2.1.2.1]
COR50_12660: thymidylate synthase [K00560; EC 2.1.1.45]
COR50_06035: 5-methyltetrahydrofolate--homocysteine methyltransferase [K00548; EC 2.1.1.13]
COR50_06040: methionine synthase [K00548; EC 2.1.1.13]
